Histidine metabolism in Carnobacterium antarcticum
Subsystem of KBase model GCF_001483965.1, a genome-scale metabolic model of Carnobacterium antarcticum. It holds 9 reactions and 2 genes.
The model file names no subsystems; reactions are grouped by the subsystem or pathway that their identifiers have in BiGG, VMH, KEGG or MetaCyc, so a group may be only a fragment of its pathway.

- ATP + PRPP => PPi + H+ + Phosphoribosyl-ATP in the cytosol. 1-(5-phospho-D-ribosyl)-ATP:diphosphate phospho-alpha-D-ribosyl-transferase (EC 2.4.2.17), no gene assigned.
- H2O + Phosphoribosyl-ATP => PPi + 2 H+ + Phosphoribosyl-AMP in the cytosol. Phosphoribosyl-ATP pyrophosphohydrolase (EC 3.6.1.31), no gene assigned.
- H2O + Phosphoribosyl-AMP => phosphoribosylformiminoaicar-phosphate in the cytosol. 1-(5-phospho-D-ribosyl)-AMP 1,6-hydrolase (EC 3.5.4.19), no gene assigned.
- H+ + phosphoribosylformiminoaicar-phosphate => phosphoribulosylformimino-AICAR-phosphate in the cytosol. N-(5'-Phospho-D-ribosylformimino)-5-amino-1- (5''-phospho-D-ribosyl)-4-imidazolecarboxamide ketol-isomerase (EC 5.3.1.16), no gene assigned.
- L-Glutamine + phosphoribulosylformimino-AICAR-phosphate => L-Glutamate + 2 H+ + D-erythro-imidazol-glycerol-phosphate + AICAR in the cytosol. Imidazole-glycerol-3-phosphate synthase (EC 2.4.2.-, 4.1.3.-, 4.3.2.10), no gene assigned.
- L-Glutamate + imidazole acetol-phosphate => 2-Oxoglutarate + L-histidinol-phosphate in the cytosol. 5-Amino-2-oxopentanoate:2-oxoglutarate aminotransferase (EC 2.6.1.9), no gene assigned.
- H2O + L-histidinol-phosphate => Phosphate + L-Histidinol in the cytosol. L-Histidinol-phosphate phosphohydrolase (EC 3.1.3.15), encoded by NY10_RS06740 and NY10_RS04335.
- H2O + 2 NAD + L-Histidinol => 2 NADH + 3 H+ + L-Histidine in the cytosol. L-Histidinol:NAD+ oxidoreductase (EC 1.1.1.23), no gene assigned.
- D-erythro-imidazol-glycerol-phosphate => H2O + imidazole acetol-phosphate in the cytosol. D-erythro-1-(Imidazol-4-yl)glycerol 3-phosphate hydro-lyase (EC 4.2.1.19), no gene assigned.